MapMan bin: Vesicle trafficking > Golgi-ER retrograde trafficking > Coat protein I (COPI) coatomer machinery > coat protein complex > subunit epsilon
Species: Phyllostachys edulis
Database: MapMan bin assignment (PLAZA 5.0)
Identifier: 22.2.1.1.3
Parent bin: Vesicle trafficking > Golgi-ER retrograde trafficking > Coat protein I (COPI) coatomer machinery > coat protein complex

Genes assigned to this bin (3):
- PH02Gene01759
- PH02Gene28370
- PH02Gene32741
